# DNA replication - Ursus americanus (American black bear)
KEGG pathway uar03030
Organism: Ursus americanus (American black bear) (Eukaryotes > Animals > Mammals > Carnivora)
Projected from a reference pathway through KEGG orthologs, so not all of it need apply to this organism.
Class: Genetic Information Processing > Replication and repair

Genes
MCM5 (123780690): DNA replication licensing factor MCM5 [K02209; EC 5.6.2.3]
MCM7 (123777241): DNA replication licensing factor MCM7 isoform X1 [K02210; EC 5.6.2.3]
MCM4 (123786743): DNA replication licensing factor MCM4 [K02212; EC 5.6.2.3]
POLA1 (123780611): DNA polymerase alpha catalytic subunit [K02320; EC 2.7.7.7]
POLA2 (123778295): DNA polymerase alpha subunit B [K02321]
POLE (123803883): LOW QUALITY PROTEIN: DNA polymerase epsilon catalytic subunit A [K02324; EC 2.7.7.7]
POLE2 (123793360): DNA polymerase epsilon subunit 2 isoform X1 [K02325; EC 2.7.7.7]
POLE3 (123788046): DNA polymerase epsilon subunit 3 [K02326; EC 2.7.7.7]
POLD1 (123778038): DNA polymerase delta catalytic subunit [K02327; EC 2.7.7.7]
POLD2 (123789457): DNA polymerase delta subunit 2 [K02328]
MCM2 (123802040): DNA replication licensing factor MCM2 [K02540; EC 5.6.2.3]
MCM3 (123795439): DNA replication licensing factor MCM3 [K02541; EC 5.6.2.3]
MCM6 (123782585): DNA replication licensing factor MCM6 [K02542; EC 5.6.2.3]
PRIM1 (123787235): DNA primase small subunit [K02684; EC 2.7.7.102]
PRIM2 (123795941): DNA primase large subunit [K02685]
SSBP1 (123788864): single-stranded DNA-binding protein, mitochondrial [K03111]
RNASEH1 (123786604): ribonuclease H1 isoform X1 [K03469; EC 3.1.26.4]
POLD3 (123804185): DNA polymerase delta subunit 3 isoform X1 [K03504]
POLD4 (123778407): DNA polymerase delta subunit 4 isoform X1 [K03505]
POLE4 (123786095): DNA polymerase epsilon subunit 4 isoform X1 [K03506; EC 2.7.7.7]
FEN1 (123785125): flap endonuclease 1 [K04799; EC 3.1.-.-]
PCNA (123799561): proliferating cell nuclear antigen [K04802]
RPA1 (123776900): replication protein A 70 kDa DNA-binding subunit isoform X1 [K07466]
RPA2 (123782338): replication protein A 32 kDa subunit [K10739]
RPA3 (123789246): replication protein A 14 kDa subunit [K10740]
RPA4 (123787637): LOW QUALITY PROTEIN: replication protein A 30 kDa subunit [K10741]
DNA2 (123783029): DNA replication ATP-dependent helicase/nuclease DNA2 [K10742; EC 5.6.2.3, 3.1.-.-]
RNASEH2A (123777744): thrombospondin type-1 domain-containing protein 8 isoform X1 [K10743; EC 3.1.26.4]
RNASEH2B (123791873): ribonuclease H2 subunit B isoform X1 [K10744]
RNASEH2C (123778330): ribonuclease H2 subunit C [K10745]
LIG1 (123776290): LOW QUALITY PROTEIN: DNA ligase 1 [K10747; EC 6.5.1.1, 6.5.1.6, 6.5.1.7]
RFC1 (123775408): replication factor C subunit 1 isoform X1 [K10754]
RFC2 (123784729): replication factor C subunit 2 [K10755]
RFC4 (123801270): replication factor C subunit 4 [K10755]
RFC5 (123788304): replication factor C subunit 5 isoform X1 [K10756]
RFC3 (123791920): replication factor C subunit 3 [K10756]
